L-histidine degradation into L-glutamate in Paracidovorax valerianellae

Class: Amino-acid degradation. Proteins placed by automatic annotation (unreviewed entries).

Sub-pathway: N-formimidoyl-L-glutamate from L-histidine
Step 1 of 3: histidine ammonia-lyase (EC 4.3.1.3). Genes: hutH (SAMN05192589_101402, A0A1G6JGT6)
  L-histidine = trans-urocanate + NH4(+) [RHEA:21232]
Step 2 of 3: urocanate hydratase (EC 4.2.1.49). Genes: hutU (SAMN05192589_101401, A0A1G6JH12)
  4-imidazolone-5-propanoate = trans-urocanate + H2O [RHEA:13101]
Step 3 of 3: imidazolonepropionase (EC 3.5.2.7). Genes: hutI (SAMN05192589_101394, A0A1G6JFW1)
  4-imidazolone-5-propanoate + H2O = N-formimidoyl-L-glutamate [RHEA:23660]
